Organism: Aspergillus puulaauensis. Proteins placed by automatic annotation (unreviewed entries).

Other members. Genes: SPE2 (APUU_60621S, A0A7R7XVA5)

Pathway: S-adenosylmethioninamine biosynthesis (amine and polyamine biosynthesis) in Aspergillus puulaauensis.
